Biotin biosynthesis in Wenzhouxiangella marina

Class: Cofactor biosynthesis. Proteins placed by automatic annotation (unreviewed entries).

Sub-pathway: 7,8-diaminononanoate from 8-amino-7-oxononanoate (SAM route)
Step 1 of 1: adenosylmethionine--8-amino-7-oxononanoate transaminase (EC 2.6.1.62). Genes: bioA (WM2015_556, A0A0K0XTC3)
  (8S)-8-amino-7-oxononanoate + S-adenosyl-L-methionine = S-adenosyl-4-methylsulfanyl-2-oxobutanoate + (7R,8S)-7,8-diammoniononanoate [RHEA:16861]

Sub-pathway: biotin from 7,8-diaminononanoate
Step 1 of 2: dethiobiotin synthase (EC 6.3.3.3). Genes: bioD (WM2015_2826, A0A0K0XZR8)
  (7R,8S)-7,8-diammoniononanoate + CO2 + ATP = (4R,5S)-dethiobiotin + ADP + phosphate + 3 H(+) [RHEA:15805]
Step 2 of 2: biotin synthase (EC 2.8.1.6). Genes: bioB (WM2015_2822, A0A0K0XZS1)
  (4R,5S)-dethiobiotin + (sulfur carrier)-SH + 2 reduced [2Fe-2S]-[ferredoxin] + 2 S-adenosyl-L-methionine = (sulfur carrier)-H + biotin + 2 5'-deoxyadenosine + 2 L-methionine + 2 oxidized [2Fe-2S]-[ferredoxin] [RHEA:22060]

Not placed at a step:
Member: malonyl-[acyl-carrier protein] O-methyltransferase (EC 2.1.1.197). Genes: bioC (WM2015_2825, A0A0K0XZV0)
  malonyl-[ACP] + S-adenosyl-L-methionine = malonyl-[ACP] methyl ester + S-adenosyl-L-homocysteine [RHEA:17105]
